Glycogen metabolism in Paraglaciecola mesophila

Class: Glycan biosynthesis. Proteins placed by automatic annotation (unreviewed entries).

Other members. Genes: FX988_00728 (A0A857JIP5)
